Chromatin organisation > nucleosome remodeling > SWI/SNF chromatin remodeling complexes > core modules > ATPase component SYD/BRM/MINU
Marchantia polymorpha, MapMan bin assignment (MapMan store resource 538)

Identifier: 12.4.1.1.1
Parent bin: Chromatin organisation > nucleosome remodeling > SWI/SNF chromatin remodeling complexes > core modules

Genes assigned to this bin (3):
- mapoly0001s0041
- mapoly0030s0101
- mapoly0171s0025
